A KEGG organism pathway
Organism: Microbacterium azadirachtae (Prokaryotes > Bacteria > Actinomycetota > Microbacterium)
The steps and any description are KEGG's general ones. This genome's genes are matched to them by orthology.

Reactions
- 2,4-Dichlorophenol => 3,5-Dichlorocatechol. 2,4-Dichlorophenol + Oxygen + NADPH + H+ <=> 3,5-Dichlorocatechol + NADP+ + H2O (R03997, EC 1.14.13.20). Catalysed by 2,4-dichlorophenol 6-monooxygenase: NFX31_14545.
- 4-Chlorophenol => 4-Chlorocatechol. 4-Chlorophenol + Oxygen + NADPH + H+ <=> 4-Chlorocatechol + NADP+ + H2O (R05441, EC 1.14.13.20). Catalysed by 2,4-dichlorophenol 6-monooxygenase: NFX31_14545.
- 4-Chlorocatechol => 5-Chloro-2-hydroxymuconic semialdehyde. 4-Chlorocatechol + Oxygen <=> 5-Chloro-2-hydroxymuconic semialdehyde (R05406, EC 1.13.11.2). Catalysed by catechol 2,3-dioxygenase: NFX31_02445.

Name of this pathway: Chlorocyclohexane and chlorobenzene degradation - Microbacterium azadirachtae
KEGG pathway maza00361
Class: Metabolism > Xenobiotics biodegradation and metabolism
